Pyrimidine salvage in Ralstonia pseudosolanacearum GMI1000

Genome GCF_000009125.1 (Betaproteobacteria); 7 of 11 orthologous groups present.

- SsnA, Cytosine deaminase (COG0402; EC 3.5.4.1): RS_RS08030 (WP_011001536.1, 423 aa), RS_RS10530 (WP_011002030.1, 445 aa), RS_RS10630 (WP_011002050.1, 474 aa), RS_RS19780 (WP_043876935.1, 461 aa)
  cytosine + H2O + H(+) = uracil + NH4(+)
- Upp, Uracil phosphoribosyltransferase (COG0035; EC 2.4.2.9): RS_RS10980 (WP_011002116.1, 216 aa)
  UMP + diphosphate = 5-phospho-alpha-D-ribose 1-diphosphate + uracil
- PyrR, Uracil phosphoribosyltransferase (COG2065; EC 2.4.2.9): RS_RS03405 (WP_011000632.1, 174 aa)
  UMP + diphosphate = 5-phospho-alpha-D-ribose 1-diphosphate + uracil
- DeoA, Thymidine phosphorylase (COG0213; EC 2.4.2.4): RS_RS01010 (WP_011000171.1, 507 aa)
  thymidine + phosphate = 2-deoxy-alpha-D-ribose 1-phosphate + thymine
- NrdB, Ribonucleotide reductase beta subunit (COG0208; EC 1.17.4.1): RS_RS14020 (WP_011002711.1, 400 aa)
  a 2'-deoxyribonucleoside 5'-diphosphate + [thioredoxin]-disulfide + H2O = a ribonucleoside 5'-diphosphate + [thioredoxin]-dithiol
- NrdA, Ribonucleotide reductase alpha subunit (COG0209; EC 1.17.4.1): RS_RS00965 (WP_011000162.1, 617 aa), RS_RS14025 (WP_011002712.1, 987 aa)
  a 2'-deoxyribonucleoside 5'-diphosphate + [thioredoxin]-disulfide + H2O = a ribonucleoside 5'-diphosphate + [thioredoxin]-dithiol
- URH1, Pyrimidine-specific ribonucleoside hydrolase (COG1957; EC 3.2.2.8): RS_RS01205 (WP_011000212.1, 492 aa), RS_RS12775 (WP_011002463.1, 351 aa)
  a pyrimidine ribonucleoside + H2O = a pyrimidine nucleobase + D-ribose
Not found in this genome: Cdd (COG0295), Udk (COG0572), Tdk (COG1435), Udp (COG2820)
